MapMan bin: RNA processing > RNA modification > tRNA methylation > tRNA cytidine-methyltransferase (TRM140)
Species: Olea europaea
Database: MapMan bin assignment (PLAZA 5.0)
Identifier: 16.5.7.13
Parent bin: RNA processing > RNA modification > tRNA methylation

Genes assigned to this bin (2):
- Oeu002490.2
- Oeu018622.1
